Organism: Syntrophothermus lipocalidus DSM 12680. Proteins placed by automatic annotation (unreviewed entries).

Member. Genes: Slip_0389 (D7CKD8)
  C-terminal L-cysteinyl-[HypE protein] + carbamoyl phosphate + ATP + H2O = C-terminal S-carboxamide-L-cysteinyl-[HypE protein] + AMP + phosphate + diphosphate + H(+) [RHEA:55636]

Pathway: [NiFe] hydrogenase maturation (protein modification) in Syntrophothermus lipocalidus DSM 12680.
